Organism: Aspergillus thermomutatus. Proteins placed by automatic annotation (unreviewed entries).

Member: glycine hydroxymethyltransferase (EC 2.1.2.1). Genes: CBS2 (CDV56_101814, A0A397FX41), CDV56_102087 (A0A397G0F1)
  (6R)-5,10-methylene-5,6,7,8-tetrahydrofolate + glycine + H2O = (6S)-5,6,7,8-tetrahydrofolate + L-serine [RHEA:15481]
Other members. Genes: CDV56_103231 (A0A397GGI3), CDV56_107935 (A0A397H029)

Pathway: tetrahydrofolate interconversion (one-carbon metabolism) in Aspergillus thermomutatus.
